Lipids in Altererythrobacter troitsensis JCM 17037
Subsystem of EMBL GEMs Altererythrobacter troitsensis JCM 17037, a genome-scale metabolic model of Altererythrobacter troitsensis JCM 17037. It holds 5 reactions and 4 genes.
The model file names no subsystems; reactions are grouped by the subsystem or pathway that their identifiers have in BiGG, VMH, KEGG or MetaCyc, so a group may be only a fragment of its pathway.

1. Acetyl CoA C acyltransferase  decanoyl CoA, EC 2.3.1.16
   Acetyl-CoA + Decanoyl CoA <-> 3-Oxododecanoyl-CoA + Coenzyme A  (cytosol)
   Genes: WP_057883501.1

2. Acetyl CoA C acyltransferase  dodecanoyl CoA
   Acetyl-CoA + Dodecanoyl CoA n C120CoA <-> 3-Oxotetradecanoyl-CoA + Coenzyme A  (cytosol)
   Genes: WP_057883501.1

3. Acyl CoA dehydrogenase  2 methylbutnoyl CoA, EC 1.3.99.2
   O2 + 2 2-Methylbutanoyl-CoA -> 2 H2O + 2 Trans-2-Methylbut-2-enoyl-CoA  (cytosol)
   Genes: WP_057882047.1

4. Acyl CoA dehydrogenase  decanoyl CoA, EC 1.1.1, 1.3.99.3
   Nicotinamide adenine dinucleotide + Decanoyl CoA <-> Trans-Dec-2-enoyl-CoA + H+ + Nicotinamide adenine dinucleotide - reduced  (cytosol)
   Genes: WP_057882721.1 or WP_057883528.1

5. Acyl CoA dehydrogenase  dodecanoyl CoA
   Nicotinamide adenine dinucleotide + Dodecanoyl CoA n C120CoA <-> H+ + Nicotinamide adenine dinucleotide - reduced + Trans Dodec 2 enoyl CoA  (cytosol)
   Genes: WP_057882721.1 or WP_057883528.1